Pathway: One carbon pool by folate - Pseudomonas cannabina pv. alisalensis
KEGG pathway pcab00670
Organism: Pseudomonas cannabina pv. alisalensis (Prokaryotes > Bacteria > other Gammaproteobacteria > Pseudomonas)
Derived from the reference map by orthology, which does not show that the pathway is active here.
Class: Metabolism > Metabolism of cofactors and vitamins

## Betaine biosynthesis, choline => betaine (module M00555, complete in this genome)
Step 1: Choline => Betaine aldehyde. Choline + Acceptor <=> Betaine aldehyde + Reduced acceptor (R01025, EC 1.1.99.1). Catalysed by choline dehydrogenase: betA (JGS08_01200).
Step 2: Betaine aldehyde => Betaine. Betaine aldehyde + NAD+ + H2O <=> Betaine + NADH + 2 H+ (R02565, EC 1.2.1.8). Catalysed by betaine-aldehyde dehydrogenase: betB (JGS08_01195). Alternatively: Betaine aldehyde + NADP+ + H2O <=> Betaine + NADPH + 2 H+ (R02566, EC 1.2.1.8). Catalysed by betaine-aldehyde dehydrogenase: betB.

## C1-unit interconversion, prokaryotes (module M00140, partly present)
Step 1: Tetrahydrofolate <=> 5,10-Methylenetetrahydrofolate. 5,10-Methylenetetrahydrofolate + Glycine + H2O <=> Tetrahydrofolate + L-Serine (R00945, EC 2.1.2.1). Catalysed by glycine hydroxymethyltransferase: JGS08_01295, JGS08_03555.
Step 2: 5,10-Methylenetetrahydrofolate <=> 5,10-Methenyltetrahydrofolate. 5,10-Methylenetetrahydrofolate + NADP+ <=> 5,10-Methenyltetrahydrofolate + NADPH (R01220, EC 1.5.1.5). Catalysed by methylenetetrahydrofolate dehydrogenase (NADP+) / methenyltetrahydrofolate cyclohydrolase: folD (JGS08_09450), folD (JGS08_15415).
Step 3: 5,10-Methenyltetrahydrofolate <=> 10-Formyltetrahydrofolate. 5,10-Methenyltetrahydrofolate + H2O <=> 10-Formyltetrahydrofolate + H+ (R01655, EC 3.5.4.9). Catalysed by methylenetetrahydrofolate dehydrogenase (NADP+) / methenyltetrahydrofolate cyclohydrolase: folD.
Step 4: 10-Formyltetrahydrofolate <=> Tetrahydrofolate. Reaction R00943. No gene is listed for this step.

## Methionine degradation (module M00035, partly present)
Step 1: L-Methionine => S-Adenosyl-L-methionine. Orthophosphate + Diphosphate + S-Adenosyl-L-methionine <=> ATP + L-Methionine + H2O (R00177, EC 2.5.1.6). Catalysed by S-adenosylmethionine synthetase: JGS08_24600.
Step 2: S-Adenosyl-L-methionine => S-Adenosyl-L-homocysteine. S-Adenosyl-L-methionine + DNA cytosine <=> S-Adenosyl-L-homocysteine + 5-Methylcytosine in DNA (R04858, EC 2.1.1.37). Catalysed by DNA (cytosine-5)-methyltransferase 1: dcm (JGS08_06080), JGS08_08300, JGS08_15970, JGS08_25485.
Step 3: S-Adenosyl-L-homocysteine => L-Homocysteine. S-Adenosyl-L-homocysteine + H2O <=> Adenosine + L-Homocysteine (R00192, EC 3.13.2.1). Catalysed by adenosylhomocysteinase: JGS08_01535.
Step 4: L-Serine + L-Homocysteine => L-Cystathionine. Reaction R01290. No gene is listed for this step.

## Further reactions
* 5-Methyltetrahydrofolate <=> Tetrahydrofolate. 5-Methyltetrahydrofolate + L-Homocysteine <=> Tetrahydrofolate + L-Methionine (R00946, EC 2.1.1.13). Catalysed by 5-methyltetrahydrofolate--homocysteine methyltransferase: metH (JGS08_13910).
* Tetrahydrofolate <=> 5,10-Methylenetetrahydrofolate. [Protein]-S8-aminomethyldihydrolipoyllysine + Tetrahydrofolate <=> Dihydrolipoylprotein + 5,10-Methylenetetrahydrofolate + Ammonia (R04125, EC 2.1.2.10). Catalysed by glycine cleavage system T protein (aminomethyltransferase): gcvT (JGS08_00605), gcvT (JGS08_19365).
* 5,10-Methylenetetrahydrofolate <=> Dihydrofolate. dUMP + 5,10-Methylenetetrahydrofolate <=> Dihydrofolate + dTMP (R02101, EC 2.1.1.45). Catalysed by thymidylate synthase: JGS08_24850.
* Dihydrofolate <=> Tetrahydrofolate. Tetrahydrofolate + NAD+ <=> Dihydrofolate + NADH + H+ (R00936, EC 1.5.1.3). Catalysed by dihydrofolate reductase: JGS08_01175; dihydromonapterin reductase / dihydrofolate reductase: folM (JGS08_05535).
* Dihydrofolate <=> Tetrahydrofolate. Tetrahydrofolate + NADP+ <=> Dihydrofolate + NADPH + H+ (R00939, EC 1.5.1.3). Catalysed by dihydrofolate reductase: JGS08_01175; dihydromonapterin reductase / dihydrofolate reductase: folM.
* 5,10-Methylenetetrahydrofolate => 5-Methyltetrahydrofolate. 5-Methyltetrahydrofolate + NAD+ <=> 5,10-Methylenetetrahydrofolate + NADH + H+ (R07168, EC 1.5.1.54). Catalysed by methylenetetrahydrofolate reductase (NADH): metF (JGS08_01530).
* 5,10-Methenyltetrahydrofolate => Folinic acid. Folinic acid <=> 5,10-Methenyltetrahydrofolate + H2O (R02300, EC 2.1.2.10). Catalysed by glycine cleavage system T protein (aminomethyltransferase): gcvT.
* Folinic acid => 5,10-Methenyltetrahydrofolate. ATP + Folinic acid + H+ <=> ADP + Orthophosphate + 5,10-Methenyltetrahydrofolate (R02301, EC 6.3.3.2). Catalysed by 5-formyltetrahydrofolate cyclo-ligase: JGS08_00950.
* 5,10-Methenyltetrahydrofolate => Tetrahydrofolate. 5'-Phosphoribosylglycinamide + 5,10-Methenyltetrahydrofolate + H2O <=> 5'-Phosphoribosyl-N-formylglycinamide + Tetrahydrofolate (R04326, EC 2.1.2.2). Catalysed by phosphoribosylglycinamide formyltransferase 1: purN (JGS08_06300).
* 10-Formyltetrahydrofolate => Tetrahydrofolate. 10-Formyltetrahydrofolate + H2O <=> Formate + Tetrahydrofolate (R00944, EC 3.5.1.10). Catalysed by formyltetrahydrofolate deformylase: purU (JGS08_01270), purU (JGS08_15410), purU (JGS08_21075).
* 10-Formyltetrahydrofolate <=> Tetrahydrofolate. 10-Formyltetrahydrofolate + 5'-Phosphoribosylglycinamide <=> Tetrahydrofolate + 5'-Phosphoribosyl-N-formylglycinamide (R04325, EC 2.1.2.2). Catalysed by phosphoribosylglycinamide formyltransferase 1: purN.
* 10-Formyltetrahydrofolate <=> Tetrahydrofolate. 10-Formyltetrahydrofolate + 1-(5'-Phosphoribosyl)-5-amino-4-imidazolecarboxamide <=> Tetrahydrofolate + 1-(5'-Phosphoribosyl)-5-formamido-4-imidazolecarboxamide (R04560, EC 2.1.2.3). Catalysed by phosphoribosylaminoimidazolecarboxamide formyltransferase / IMP cyclohydrolase: purH (JGS08_23240).
* Folate => Tetrahydrofolate. Tetrahydrofolate + 2 NAD+ <=> Folate + 2 NADH + 2 H+ (R00937, EC 1.5.1.3). Catalysed by dihydrofolate reductase: JGS08_01175.
* Folate => Tetrahydrofolate. Tetrahydrofolate + 2 NADP+ <=> Folate + 2 NADPH + 2 H+ (R00940, EC 1.5.1.3). Catalysed by dihydrofolate reductase: JGS08_01175.
* Folate <=> Dihydrofolate. Dihydrofolate + NAD+ <=> Folate + NADH + H+ (R02235, EC 1.5.1.3). Catalysed by dihydrofolate reductase: JGS08_01175.
* Folate <=> Dihydrofolate. Dihydrofolate + NADP+ <=> Folate + NADPH + H+ (R02236, EC 1.5.1.3). Catalysed by dihydrofolate reductase: JGS08_01175.

## Other genes on the map
* gcvP (JGS08_19360): aminomethyl-transferring glycine dehydrogenase [K00281; EC 1.4.4.2]
* lpdA (JGS08_16820): dihydrolipoyl dehydrogenase [K00382; EC 1.8.1.4]
* gcvH (JGS08_00610): glycine cleavage system protein GcvH [K02437]
* gcvH (JGS08_19355): glycine cleavage system protein GcvH [K02437]

## Modules complete in this genome
* Tetrahydrofolate biosynthesis, GTP => THF (M00126)
* Betaine biosynthesis, choline => betaine (M00555)
* Glycine cleavage system (M00621)
